Organism: Pseudoxanthomonas suwonensis 11-1. Proteins placed by automatic annotation (unreviewed entries).

Sub-pathway: L-serine from 3-phospho-D-glycerate
Step 1 of 3: phosphoglycerate dehydrogenase (EC 1.1.1.95); 2-oxoglutarate reductase (EC 1.1.1.399). Genes: Psesu_1805 (E6WTZ8)
  (2R)-3-phosphoglycerate + NAD(+) = 3-phosphooxypyruvate + NADH + H(+) [RHEA:12641]
  (R)-2-hydroxyglutarate + NAD(+) = 2-oxoglutarate + NADH + H(+) [RHEA:49612]
Step 2 of 3: phosphoserine transaminase (EC 2.6.1.52). Genes: serC (Psesu_1720, E6WTR3)
  O-phospho-L-serine + 2-oxoglutarate = 3-phosphooxypyruvate + L-glutamate [RHEA:14329]
  4-(phosphooxy)-L-threonine + 2-oxoglutarate = (R)-3-hydroxy-2-oxo-4-phosphooxybutanoate + L-glutamate [RHEA:16573]

Pathway: L-serine biosynthesis (amino-acid biosynthesis) in Pseudoxanthomonas suwonensis 11-1.
